One subsystem of EMBL GEMs Trueperella bernardiae LCDC 89 0504, a genome-scale metabolic model of Trueperella bernardiae LCDC 89 0504: 21 reactions and 19 genes.
The model file names no subsystems; reactions are grouped by the subsystem or pathway that their identifiers have in BiGG, VMH, KEGG or MetaCyc, so a group may be only a fragment of its pathway.

- L-Aspartate + GTP + IMP → N6-(1,2-Dicarboxyethyl)-AMP + GDP + 2 H+ + Phosphate in the cytosol. Adenylosuccinate synthase (EC 6.3.4.4), encoded by QPC17_RS07800.
- N6-(1,2-Dicarboxyethyl)-AMP ⇌ AMP + Fumarate in the cytosol. Adenylsuccinate lyase (EC 4.3.2.2), encoded by WP_062614172.1.
- (S)-2-[5-Amino-1-(5-phospho-D-ribosyl)imidazole-4-carboxamido]succinate ⇌ 5-Amino-1-(5-Phospho-D-ribosyl)imidazole-4-carboxamide + Fumarate in the cytosol. Adenylosuccinate lyase (EC 4.3.2.2), encoded by WP_062614172.1.
- 10-Formyltetrahydrofolate + 5-Amino-1-(5-Phospho-D-ribosyl)imidazole-4-carboxamide ⇌ 5-Formamido-1-(5-phospho-D-ribosyl)imidazole-4-carboxamide + 5,6,7,8-Tetrahydrofolate in the cytosol. Phosphoribosylaminoimidazolecarboxamide formyltransferase (EC 2.1.2.3), encoded by WP_062613890.1.
- H2O + IMP ⇌ 5-Formamido-1-(5-phospho-D-ribosyl)imidazole-4-carboxamide in the cytosol. IMP cyclohydrolase (EC 3.5.4.10), encoded by WP_062613890.1.
- 10-Formyltetrahydrofolate + N1-(5-Phospho-D-ribosyl)glycinamide ⇌ N2-Formyl-N1-(5-phospho-D-ribosyl)glycinamide + H+ + 5,6,7,8-Tetrahydrofolate in the cytosol. Phosphoribosylglycinamide formyltransferase (EC 2.1.2.2), encoded by WP_062613867.1.
- ATP + N2-Formyl-N1-(5-phospho-D-ribosyl)glycinamide + L-Glutamine + H2O → ADP + 2-(Formamido)-N1-(5-phospho-D-ribosyl)acetamidine + L-Glutamate + H+ + Phosphate in the cytosol. Phosphoribosylformylglycinamidine synthase (EC 6.3.5.3), encoded by WP_062613869.1.
- ATP + 2-(Formamido)-N1-(5-phospho-D-ribosyl)acetamidine → ADP + 5-amino-1-(5-phospho-D-ribosyl)imidazole + 2 H+ + Phosphate in the cytosol. Phosphoribosylaminoimidazole synthase (EC 6.3.3.1), encoded by purM.
- 5-amino-1-(5-phospho-D-ribosyl)imidazole + ATP + Bicarbonate → 5-phosphoribosyl-5-carboxyaminoimidazole + ADP + H+ + Phosphate in the cytosol. Phosphoribosylaminoimidazole carboxylase (EC 6.3.4.18), no gene assigned.
- 5-amino-1-(5-phospho-D-ribosyl)imidazole-4-carboxylate ⇌ 5-phosphoribosyl-5-carboxyaminoimidazole in the cytosol. Phosphoribosylaminoimidazole carboxylase (mutase rxn) (EC 5.4.99.18), encoded by purE.
- L-Aspartate + Carbamoyl phosphate → N-Carbamoyl-L-aspartate + H+ + Phosphate in the cytosol. Aspartate carbamoyltransferase (EC 2.1.3.2), encoded by WP_062614113.1.
- (S)-Dihydroorotate + H2O ⇌ N-Carbamoyl-L-aspartate + H+ in the cytosol. Dihydroorotase (EC 3.5.2.3), encoded by WP_062614074.1.
- ATP + L-Glutamine + H2O + UTP → ADP + CTP + L-Glutamate + 2 H+ + Phosphate in the cytosol. CTP synthase (glutamine) (EC 6.3.4.2), no gene assigned.
- (S)-Dihydroorotate + O2 → Hydrogen peroxide + Orotate in the cytosol. Dihydoorotic acid dehydrogenase  irreversible (EC 1.3.99.11), encoded by WP_062614112.1.
- Orotidine 5'-phosphate + Diphosphate ⇌ Orotate + 5-Phospho-alpha-D-ribose 1-diphosphate in the cytosol. Orotate phosphoribosyltransferase (EC 2.4.2.10), encoded by pyrE.
- L-Glutamine + H2O + 5-Phospho-alpha-D-ribose 1-diphosphate → L-Glutamate + Diphosphate + 5-Phospho-beta-D-ribosylamine in the cytosol. Glutamine phosphoribosyldiphosphate amidotransferase (EC 2.4.2.14), encoded by WP_062613818.1 or WP_070448038.1.
- ATP + Glycine + 5-Phospho-beta-D-ribosylamine ⇌ ADP + N1-(5-Phospho-D-ribosyl)glycinamide + H+ + Phosphate in the cytosol. Phosphoribosylglycinamide synthase (EC 6.3.4.13), encoded by WP_062613868.1.
- ATP + Ammonium + Xanthosine 5'-phosphate → AMP + GMP + 2 H+ + Diphosphate in the cytosol. GMP synthase (EC 6.3.5.2), encoded by QPC17_RS04650.
- ATP + L-Glutamine + H2O + Xanthosine 5'-phosphate → AMP + L-Glutamate + GMP + 2 H+ + Diphosphate in the cytosol. GMP synthase (EC 6.3.5.2), encoded by QPC17_RS04650 or guaA.
- H+ + Orotidine 5'-phosphate → CO2 + UMP in the cytosol. Orotidine-5'-phosphate decarboxylase (EC 4.1.1.23), encoded by WP_062614073.1.
- 5-amino-1-(5-phospho-D-ribosyl)imidazole-4-carboxylate + L-Aspartate + ATP → (S)-2-[5-Amino-1-(5-phospho-D-ribosyl)imidazole-4-carboxamido]succinate + ADP + H+ + Phosphate in the cytosol. Phosphoribosylaminoimidazolesuccinocarboxamide synthase (EC 6.3.2.6), encoded by WP_062613865.1 or WP_062614046.1.

Subsystem: Purine and Pyrimidine Biosynthesis